Phospholipid metabolism in Cerasibacillus quisquiliarum

Class: Lipid metabolism. Proteins placed by automatic annotation (unreviewed entries).

Member: acyl phosphate:glycerol-3-phosphate acyltransferase (EC 2.3.1.275). Genes: plsY (CQU01_07730, A0A511UV99)
  an acyl phosphate + sn-glycerol 3-phosphate = a 1-acyl-sn-glycero-3-phosphate + phosphate [RHEA:34075]
Member: phosphate acyltransferase (EC 2.3.1.274). Genes: plsX (CQU01_06310, A0A511UY53)
  a fatty acyl-[ACP] + phosphate = an acyl phosphate + holo-[ACP] [RHEA:42292]
